A KEGG organism pathway
Organism: Comamonas thiooxydans (Prokaryotes > Bacteria > Betaproteobacteria > Comamonas)
Projected from a reference pathway through KEGG orthologs, so not all of it need apply to this organism.

[Genes]
CtCNB1_0079: DNA polymerase III, epsilon subunit [K02342; EC 2.7.7.7]
CtCNB1_2727: DNA polymerase III, epsilon subunit [K02342; EC 2.7.7.7]
CtCNB1_2140: DNA polymerase III, alpha subunit [K02337; EC 2.7.7.7]
CtCNB1_1630: DNA polymerase III, subunits gamma and tau [K02343; EC 2.7.7.7]
CtCNB1_1611: DNA-directed DNA polymerase [K02341; EC 2.7.7.7]
CtCNB1_4564: DNA polymerase III, delta subunit [K02340; EC 2.7.7.7]
CtCNB1_2859: DNA polymerase III chi subunit, HolC [K02339; EC 2.7.7.7]
CtCNB1_0002: DNA polymerase III, beta subunit [K02338; EC 2.7.7.7]
CtCNB1_1017: replicative DNA helicase [K02314; EC 5.6.2.3]
CtCNB1_1196: DNA primase [K02316; EC 2.7.7.101]
CtCNB1_4762: single-strand binding protein [K03111]
CtCNB1_0772: ribonuclease H [K03469; EC 3.1.26.4]
CtCNB1_1636: ribonuclease H [K03469; EC 3.1.26.4]
CtCNB1_3218: ribonuclease HII/HIII [K03470; EC 3.1.26.4]
CtCNB1_0921: DNA polymerase I [K02335; EC 2.7.7.7]
CtCNB1_2688: DNA ligase, NAD-dependent [K01972; EC 6.5.1.2]

This pathway is DNA replication - Comamonas thiooxydans.
KEGG pathway ctt03030
Class: Genetic Information Processing > Replication and repair
